One subsystem of EMBL GEMs Bifidobacterium tsurumiense JCM 13495, a genome-scale metabolic model of Bifidobacterium tsurumiense JCM 13495: 5 reactions and 2 genes.
The model file names no subsystems; reactions are grouped by the subsystem or pathway that their identifiers have in BiGG, VMH, KEGG or MetaCyc, so a group may be only a fragment of its pathway.

1. Hydroxymethylpyrimidine kinase (CTP)
   4-Amino-5-hydroxymethyl-2-methylpyrimidine + CTP -> 4-Amino-2-methyl-5-phosphomethylpyrimidine + CDP + H+  (cytosol)
   Genes: WP_081890988.1

2. Hydroxymethylpyrimidine kinase (UTP)
   4-Amino-5-hydroxymethyl-2-methylpyrimidine + UTP -> 4-Amino-2-methyl-5-phosphomethylpyrimidine + H+ + UDP  (cytosol)
   Genes: WP_081890988.1

3. Hydroxymethylpyrimidine kinase (GTP)
   4-Amino-5-hydroxymethyl-2-methylpyrimidine + GTP -> 4-Amino-2-methyl-5-phosphomethylpyrimidine + GDP + H+  (cytosol)
   Genes: WP_081890988.1

4. 2C-methyl-D-erythritol 2,4 cyclodiphosphate dehydratase
   2-C-methyl-D-erythritol 2,4-cyclodiphosphate + H+ + Ferredoxin (reduced form 4:2) -> 1-hydroxy-2-methyl-2-(E)-butenyl 4-diphosphate + H2O + Ferredoxin (oxidized form 4:2)  (cytosol)
   Genes: WP_044259206.1

5. Phosphopantothenate-cysteine ligase, EC 6.3.2.5
   D-4'-Phosphopantothenate + CTP + L-Cysteine -> N-((R)-4-Phosphopantothenoyl)-L-cysteine + CDP + H+ + Phosphate  (cytosol)

Subsystem: Vitamins and Cofactor Biosynthesis